Organism: Amphiprion percula. Proteins placed by automatic annotation (unreviewed entries).

Member: thymidylate synthase (EC 2.1.1.45). Genes: ENSAPEG00000014960.1 (A0A3P8TAF4)
  dUMP + (6R)-5,10-methylene-5,6,7,8-tetrahydrofolate = 7,8-dihydrofolate + dTMP [RHEA:12104]

Pathway: dTTP biosynthesis (pyrimidine metabolism) in Amphiprion percula.
